Organism: endosymbiont of Escarpia spicata. Proteins placed by automatic annotation (unreviewed entries).

Sub-pathway: glycine from L-serine
Step 1 of 1: glycine hydroxymethyltransferase (EC 2.1.2.1). Genes: glyA (DIZ78_13465, A0A370DF34)
  (6R)-5,10-methylene-5,6,7,8-tetrahydrofolate + glycine + H2O = (6S)-5,6,7,8-tetrahydrofolate + L-serine [RHEA:15481]

Pathway: glycine biosynthesis (amino-acid biosynthesis) in endosymbiont of Escarpia spicata.
